RNA polymerase in Waddlia chondrophila WSU 86-1044

Genome GCF_000092785.1 (Chlamydiota); 5 of 16 orthologous groups present.

- RpoA, DNA-directed RNA polymerase, alpha subunit/40 kD subunit (COG0202): WCW_RS07140 (WP_013182538.1, 370 aa)
- RpoB, DNA-directed RNA polymerase, beta subunit/140 kD subunit (COG0085): WCW_RS02830 (WP_013181685.1, 1256 aa)
- RpoC, DNA-directed RNA polymerase, beta' subunit/160 kD subunit (COG0086): WCW_RS02835 (WP_013181686.1, 1387 aa)
- RpoD, DNA-directed RNA polymerase, sigma subunit (sigma70/sigma32) (COG0568): WCW_RS09365 (WP_013182975.1, 555 aa)
- RpoN, DNA-directed RNA polymerase specialized sigma subunit, sigma54 homolog (COG1508): WCW_RS00830 (WP_013181276.1, 486 aa)
Not found in this genome: RpoE (COG1595), RpoE (COG3343), RpoEps (COG5503), RpoF (COG1460), RpoZ (COG1758), FliA (COG1191), RPB5 (COG2012), RPB7 (COG1095), RPB9 (COG1594), RPB11 (COG1761), RPC10 (COG1996)
